L-cysteine biosynthesis in Sphingomonas zeae

Class: Amino-acid biosynthesis. Proteins placed by automatic annotation (unreviewed entries).

Sub-pathway: L-cysteine from L-serine
Step 2 of 2: cysteine synthase (EC 2.5.1.47). Genes: cysK (HP438_04735, A0A7Y6EEJ6)
  O-acetyl-L-serine + hydrogen sulfide = L-cysteine + acetate [RHEA:14829]
